Organism: Wickerhamiella sorbophila. Proteins placed by automatic annotation (unreviewed entries).

Sub-pathway: 4-aminobenzoate from chorismate
Step 1 of 2: aminodeoxychorismate synthase (EC 2.6.1.85). Genes: B9G98_00578 (A0A2T0FD75)
  chorismate + L-glutamine = 4-amino-4-deoxychorismate + L-glutamate [RHEA:11672]

Sub-pathway: 7,8-dihydrofolate from 2-amino-4-hydroxy-6-hydroxymethyl-7,8-dihydropteridine diphosphate and 4-aminobenzoate
Step 1 of 2: dihydropteroate synthase (EC 2.5.1.15); 2-amino-4-hydroxy-6-hydroxymethyldihydropteridine diphosphokinase (EC 2.7.6.3); dihydroneopterin aldolase (EC 4.1.2.25). Genes: B9G98_03651 (A0A2T0FM13)
  (7,8-dihydropterin-6-yl)methyl diphosphate + 4-aminobenzoate = 7,8-dihydropteroate + diphosphate [RHEA:19949]
  6-hydroxymethyl-7,8-dihydropterin + ATP = (7,8-dihydropterin-6-yl)methyl diphosphate + AMP + H(+) [RHEA:11412]
  7,8-dihydroneopterin = 6-hydroxymethyl-7,8-dihydropterin + glycolaldehyde [RHEA:10540]

Not placed at a step:
Other members. Genes: B9G98_03947 (A0A2T0FMY0)

Pathway: tetrahydrofolate biosynthesis (cofactor biosynthesis) in Wickerhamiella sorbophila.
